L-phenylalanine degradation in Bradyrhizobium shewense

Class: Amino-acid degradation. Proteins placed by automatic annotation (unreviewed entries).

Sub-pathway: acetoacetate and fumarate from L-phenylalanine
Step 4 of 6: homogentisate 1,2-dioxygenase (EC 1.13.11.5). Genes: hmgA (GA0061098_103525, A0A1C3XS82)
  homogentisate + O2 = 4-maleylacetoacetate + H(+) [RHEA:15449]

Not placed at a step:
Other members. Genes: GA0061098_103524 (A0A1C3XSX9)
